Isopentenyl diphosphate biosynthesis via DXP pathway in Falsiruegeria litorea R37

Class: Isoprenoid biosynthesis. Proteins placed by automatic annotation (unreviewed entries).

Sub-pathway: isopentenyl diphosphate from 1-deoxy-D-xylulose 5-phosphate
Step 1 of 6: 1-deoxy-D-xylulose-5-phosphate reductoisomerase (EC 1.1.1.267). Genes: dxr (TRL7639_01835, A0A1Y5SC43)
  2-C-methyl-D-erythritol 4-phosphate + NADP(+) = 1-deoxy-D-xylulose 5-phosphate + NADPH + H(+) [RHEA:13717]
Step 3 of 6: 4-(cytidine 5'-diphospho)-2-C-methyl-D-erythritol kinase (EC 2.7.1.148). Genes: ispE (TRL7639_03725, A0A1Y5TKP7)
  4-CDP-2-C-methyl-D-erythritol + ATP = 4-CDP-2-C-methyl-D-erythritol 2-phosphate + ADP + H(+) [RHEA:18437]
Step 4 of 6: 2-C-methyl-D-erythritol 2,4-cyclodiphosphate synthase (EC 4.6.1.12); 2-C-methyl-D-erythritol 4-phosphate cytidylyltransferase (EC 2.7.7.60). Genes: ispF (TRL7639_01897, A0A1Y5SEE6)
  4-CDP-2-C-methyl-D-erythritol 2-phosphate = 2-C-methyl-D-erythritol 2,4-cyclic diphosphate + CMP [RHEA:23864]
  2-C-methyl-D-erythritol 4-phosphate + CTP + H(+) = 4-CDP-2-C-methyl-D-erythritol + diphosphate [RHEA:13429]
Step 5 of 6: (E)-4-hydroxy-3-methylbut-2-enyl-diphosphate synthase (flavodoxin) (EC 1.17.7.3). Genes: ispG (TRL7639_01724, A0A1Y5SA47)
  (2E)-4-hydroxy-3-methylbut-2-enyl diphosphate + oxidized [flavodoxin] + H2O + 2 H(+) = 2-C-methyl-D-erythritol 2,4-cyclic diphosphate + reduced [flavodoxin] [RHEA:43604]
Step 6 of 6: 4-hydroxy-3-methylbut-2-enyl diphosphate reductase (EC 1.17.7.4). Genes: ispH (TRL7639_00621, A0A1Y5RNY6)
  isopentenyl diphosphate + 2 oxidized [2Fe-2S]-[ferredoxin] + H2O = (2E)-4-hydroxy-3-methylbut-2-enyl diphosphate + 2 reduced [2Fe-2S]-[ferredoxin] + 2 H(+) [RHEA:24488]
  dimethylallyl diphosphate + 2 oxidized [2Fe-2S]-[ferredoxin] + H2O = (2E)-4-hydroxy-3-methylbut-2-enyl diphosphate + 2 reduced [2Fe-2S]-[ferredoxin] + 2 H(+) [RHEA:24825]
